L-phenylalanine biosynthesis in Planococcus halocryophilus

Class: Amino-acid biosynthesis. Proteins placed by automatic annotation (unreviewed entries).

Sub-pathway: phenylpyruvate from prephenate
Step 1 of 1: prephenate dehydratase (EC 4.2.1.51). Genes: pheA (BBI08_02770, A0A1C7DN80)
  prephenate + H(+) = 3-phenylpyruvate + CO2 + H2O [RHEA:21648]
